Solute transport > carrier-mediated transport > APC superfamily > AAAP family
Triticum dicoccoides, MapMan bin assignment (PLAZA 5.0)

Identifier: 24.2.3.4
Parent bin: Solute transport > carrier-mediated transport > APC superfamily
Child terms with annotated genes: Solute transport > carrier-mediated transport > APC superfamily > AAAP family > amino acid transporter (AAP) (39); Solute transport > carrier-mediated transport > APC superfamily > AAAP family > amino acid transporter (LHT) (17); Solute transport > carrier-mediated transport > APC superfamily > AAAP family > proline transporter (ProT) (6); Solute transport > carrier-mediated transport > APC superfamily > AAAP family > amino acid transporter (ANT) (8); Solute transport > carrier-mediated transport > APC superfamily > AAAP family > auxin transporter (AUX/LAX) (10); Solute transport > carrier-mediated transport > APC superfamily > AAAP family > gamma-aminobutyric acid transporter (GAT) (7); Solute transport > carrier-mediated transport > APC superfamily > AAAP family > solute transporter (AAAP) (38)

Solute transport > carrier-mediated transport > APC superfamily > AAAP family > amino acid transporter (AAP) (39):
LOC119361187, LOC119363849, TRIDC5BG020920, TRIDC3AG057970, TRIDC5AG018630, TRIDC3AG057980, TRIDC3AG055370, TRIDC6BG051210, LOC119277799, TRIDC3AG055360, LOC119337253, LOC119308154, LOC119327726, LOC119331902, TRIDC6AG043550, LOC119333324, TRIDC6AG043570, LOC119337991, LOC119354780, TRIDC7BG013850, TRIDC3BG062070, TRIDC1BG044950, LOC119364567, TRIDC2AG066590, LOC119295303,
LOC119365975, LOC119329183, LOC119355446, LOC119280188, TRIDC6BG051220, TRIDC3BG065100, LOC119266920, TRIDC7BG014920, LOC119300781, LOC119299369, TRIDC2BG053670, LOC119286468, TRIDC2AG050380, LOC119308092

Solute transport > carrier-mediated transport > APC superfamily > AAAP family > amino acid transporter (LHT) (17):
TRIDC7AG043670, TRIDC7AG043610, LOC119338471, LOC119329971, TRIDC5AG013670, TRIDC2AG058630, LOC119364515, TRIDC2BG061630, LOC119301799, LOC119352447, LOC119337782, TRIDC2BG087300, TRIDC1AG008020, TRIDC7BG034900, TRIDC5BG015810, LOC119352443, LOC119355395

Solute transport > carrier-mediated transport > APC superfamily > AAAP family > proline transporter (ProT) (6):
LOC119270002 LOC119286126 LOC119295698 LOC119354785 LOC119363951 TRIDC3BG065970

Solute transport > carrier-mediated transport > APC superfamily > AAAP family > amino acid transporter (ANT) (8):
- LOC119317398 (amino acid transporter AVT3B-like)
- LOC119322815 (amino acid transporter AVT3B-like)
- TRIDC2AG058380
- TRIDC2BG043480
- TRIDC2BG061340
- TRIDC5AG028840
- TRIDC5AG067530
- TRIDC5BG030200

Solute transport > carrier-mediated transport > APC superfamily > AAAP family > auxin transporter (AUX/LAX) (10):
TRIDC3BG059710, LOC119286397, LOC119291014, LOC119323543, LOC119269632, TRIDC4AG010540, LOC119295398, LOC119346231, TRIDC1AG041410, LOC119363929

Solute transport > carrier-mediated transport > APC superfamily > AAAP family > gamma-aminobutyric acid transporter (GAT) (7):
- LOC119268415 (probable GABA transporter 2)
- LOC119269646 (GABA transporter 1-like)
- LOC119271240 (GABA transporter 1-like)
- LOC119277662 (GABA transporter 1-like)
- LOC119281333 (probable GABA transporter 2)
- TRIDC1AG062610
- TRIDC1BG071800

Solute transport > carrier-mediated transport > APC superfamily > AAAP family > solute transporter (AAAP) (38):
LOC119269437, LOC119292838, LOC119299242, LOC119316526, LOC119322233, LOC119323006, LOC119323177, LOC119325072, LOC119325899, LOC119329043, LOC119329573, LOC119330100, LOC119336343, LOC119337649, LOC119338368, LOC119339743, LOC119364497, TRIDC1BG007330, TRIDC2AG005560, TRIDC2AG047460, TRIDC2AG047500, TRIDC2AG047520, TRIDC2BG006200, TRIDC2BG043750, TRIDC2BG043760,
TRIDC2BG050030, TRIDC3AG002900, TRIDC3BG056240, TRIDC4AG002480, TRIDC4AG002490, TRIDC4AG037990, TRIDC4BG011460, TRIDC5AG011960, TRIDC6AG000180, TRIDC6AG044030, TRIDC6BG000170, TRIDC6BG051800, TRIDC7AG072540
